Organism: Lactuca sativa
Source: MapMan bin assignment (PLAZA 5.0)

Genes assigned to this bin (5):
Lsat_1_v5_gn_0_3541, Lsat_1_v5_gn_0_42180, Lsat_1_v5_gn_1_620, Lsat_1_v5_gn_4_181860, Lsat_1_v5_gn_4_88681

MapMan bin: Cell wall organisation > hemicellulose > xyloglucan > biosynthesis > 1,4-beta-glucan synthase (CSLC)
Identifier: 21.2.1.1.1
Parent bin: Cell wall organisation > hemicellulose > xyloglucan > biosynthesis
